Solute transport > primary active transport
Carpinus fangiana, MapMan bin assignment (PLAZA 5.0)

Identifier: 24.1
Parent bin: Solute transport
Child terms with annotated genes: Solute transport > primary active transport > V-type ATPase complex (30); Solute transport > primary active transport > P-type ATPase superfamily (58); Solute transport > primary active transport > ABC superfamily (99); Solute transport > primary active transport > VHP PPase family (4)

Solute transport > primary active transport > V-type ATPase complex (30):
- Cfa001130
- Cfa002154
- Cfa003191
- Cfa005117
- Cfa005283
- Cfa006421
- Cfa006954
- Cfa007176
- Cfa007519
- Cfa011379
- Cfa012933
- Cfa013196
- Cfa013238
- Cfa013897
- Cfa013912
- Cfa016024
- Cfa016067
- Cfa017006
- Cfa017544
- Cfa017549
- Cfa021389
- Cfa021507
- Cfa023125
- Cfa023614
- Cfa023814
- Cfa024469
- Cfa024478
- Cfa026601
- Cfa026986
- Cfa027173

Solute transport > primary active transport > P-type ATPase superfamily (58):
Cfa000665, Cfa000911, Cfa001901, Cfa002134, Cfa003448, Cfa003553, Cfa004063, Cfa004125, Cfa004459, Cfa005601, Cfa006205, Cfa006432, Cfa006433, Cfa006435, Cfa006437, Cfa007420, Cfa007506, Cfa007747, Cfa008418, Cfa008420, Cfa008421, Cfa008424, Cfa008425, Cfa008790, Cfa010458,
Cfa010836, Cfa011080, Cfa011424, Cfa012160, Cfa012162, Cfa012163, Cfa013265, Cfa013404, Cfa013436, Cfa013468, Cfa013761, Cfa013786, Cfa016788, Cfa017460, Cfa017866, Cfa019010, Cfa019372, Cfa019846, Cfa020865, Cfa020911, Cfa021823, Cfa021852, Cfa022828, Cfa023412, Cfa023934,
Cfa024590, Cfa024631, Cfa024787, Cfa025129, Cfa026999, Cfa027199, Cfa027207, Cfa027300

Solute transport > primary active transport > ABC superfamily (99):
Cfa000396, Cfa000851, Cfa001038, Cfa001528, Cfa001557, Cfa001664, Cfa001878, Cfa002037, Cfa002038, Cfa002039, Cfa002040, Cfa002177, Cfa002620, Cfa002672, Cfa002910, Cfa003185, Cfa003302, Cfa003307, Cfa003600, Cfa003652, Cfa004505, Cfa004884, Cfa004886, Cfa004900, Cfa004901,
Cfa004902, Cfa004906, Cfa005662, Cfa005664, Cfa006754, Cfa006755, Cfa006756, Cfa007368, Cfa007485, Cfa007533, Cfa008583, Cfa008783, Cfa009256, Cfa009307, Cfa009806, Cfa009807, Cfa009852, Cfa010071, Cfa010347, Cfa011010, Cfa011011, Cfa011286, Cfa011692, Cfa011859, Cfa012286,
Cfa012287, Cfa012291, Cfa012428, Cfa012478, Cfa012479, Cfa013197, Cfa013199, Cfa013200, Cfa013201, Cfa013845, Cfa013977, Cfa016347, Cfa016348, Cfa016349, Cfa016350, Cfa016564, Cfa016622, Cfa016807, Cfa016927, Cfa017461, Cfa017618, Cfa017781, Cfa017820, Cfa017870, Cfa018971,
Cfa018972, Cfa018973, Cfa018974, Cfa019586, Cfa020069, Cfa020219, Cfa020220, Cfa020221, Cfa020222, Cfa020538, Cfa020758, Cfa021854, Cfa022818, Cfa022941, Cfa023170, Cfa024553, Cfa024603, Cfa024670, Cfa024921, Cfa024936, Cfa025414, Cfa025843, Cfa025957, Cfa027259

Solute transport > primary active transport > VHP PPase family (4):
- Cfa001938
- Cfa002278
- Cfa003430
- Cfa006695
